Organism: Digitaria exilis
Source: MapMan bin assignment (PLAZA 5.0)

Genes assigned to this bin (2):
- Dexi9B01G0040240
- Dexi9A01G0041130

MapMan bin: Protein homeostasis > ubiquitin-proteasome system > ubiquitin-fold protein conjugation > UFM conjugation > UFM-conjugation E2 protein
Identifier: 19.2.2.6.3
Parent bin: Protein homeostasis > ubiquitin-proteasome system > ubiquitin-fold protein conjugation > UFM conjugation
